N-acetylmuramate degradation in Deinococcus arcticus

Class: Amino-sugar metabolism. Proteins placed by automatic annotation (unreviewed entries).

Member: N-acetylmuramic acid 6-phosphate etherase (EC 4.2.1.126). Genes: murQ (C8263_06690, A0A2T3W9B6)
  N-acetyl-D-muramate 6-phosphate + H2O = N-acetyl-D-glucosamine 6-phosphate + (R)-lactate [RHEA:26410]
